AMP biosynthesis via de novo pathway in Pelagirhabdus alkalitolerans

Class: Purine metabolism. Proteins placed by automatic annotation (unreviewed entries).

Sub-pathway: AMP from IMP
Step 1 of 2: adenylosuccinate synthase (EC 6.3.4.4). Genes: purA (SAMN05421734_10855, A0A1G6LDY8)
  IMP + L-aspartate + GTP = N(6)-(1,2-dicarboxyethyl)-AMP + GDP + phosphate + 2 H(+) [RHEA:15753]
Step 2 of 2: adenylosuccinate lyase (EC 4.3.2.2). Genes: SAMN05421734_104141 (A0A1G6IUN0)
  N(6)-(1,2-dicarboxyethyl)-AMP = fumarate + AMP [RHEA:16853]
  (2S)-2-[5-amino-1-(5-phospho-beta-D-ribosyl)imidazole-4-carboxamido]succinate = 5-amino-1-(5-phospho-beta-D-ribosyl)imidazole-4-carboxamide + fumarate [RHEA:23920]
